A KEGG organism pathway
Organism: Lichenostomus cassidix (helmeted honeyeater)
The steps and any description are KEGG's general ones. This genome's genes are matched to them by orthology.
Only part of this genome's gene assignments is listed here.

Reactions:
- (R)-4'-Phosphopantothenoyl-L-cysteine => Pantetheine 4'-phosphate. (R)-4'-Phosphopantothenoyl-L-cysteine <=> Pantetheine 4'-phosphate + CO2 (R03269, EC 4.1.1.36). Catalysed by phosphopantothenoylcysteine decarboxylase: PPCDC (146432880).
- Pantetheine 4'-phosphate <=> Dephospho-CoA. Dephospho-CoA + H2O <=> Pantetheine 4'-phosphate + AMP (R03036, EC 3.6.1.9). Catalysed by ectonucleotide pyrophosphatase/phosphodiesterase family member 1/3: LOC146439802 (146439802), LOC146439803 (146439803).
- Pantetheine => Pantothenate. Pantetheine + H2O <=> Pantothenate + Cysteamine (R02973, EC 3.5.1.92). Catalysed by pantetheine hydrolase: LOC146439793 (146439793), LOC146439794 (146439794), LOC146439795 (146439795).

This pathway is Pantothenate and CoA biosynthesis - Lichenostomus cassidix (helmeted honeyeater).
KEGG pathway lcai00770
Class: Metabolism > Metabolism of cofactors and vitamins
